Pathway: Insect hormone biosynthesis - Neophocaena asiaeorientalis asiaeorientalis (Yangtze finless porpoise)
KEGG pathway nasi00981
Organism: Neophocaena asiaeorientalis asiaeorientalis (Yangtze finless porpoise) (Eukaryotes > Animals > Mammals > Artiodactyla)
Projected from a reference pathway through KEGG orthologs, so not all of it need apply to this organism.
Class: Metabolism > Metabolism of terpenoids and polyketides

## Reactions
- 2-trans,6-trans-Farnesal => Farnesoic acid. 2-trans,6-trans-Farnesal + NAD+ + H2O <=> Farnesoic acid + NADH + H+ (R08146, EC 1.2.1.3). Catalysed by aldehyde dehydrogenase (NAD+): ALDH1B1 (112392656), ALDH2 (112397316), ALDH3A2 (112404531).
